Organism: Eucalyptus grandis
Source: MapMan bin assignment (PLAZA 5.0)

Genes assigned to this bin (1):
- LOC104428006 (small nuclear ribonucleoprotein-associated protein B')

MapMan bin: RNA processing > pre-mRNA splicing > U1/U2/U4/U5-associated Sm accessory ribonucleoprotein complex > component Sm-B
Identifier: 16.2.2.1
Parent bin: RNA processing > pre-mRNA splicing > U1/U2/U4/U5-associated Sm accessory ribonucleoprotein complex
